Target: A6ISR1
Organism: Rattus norvegicus (translated from human by orthology)
Identifier: A6ISR1

Regulation collected from pathway and interaction resources:
Srpk1 acts on A6ISR1 [HPRD, PhosphoPoint; PMID 10390541, 8208298]
Signalling regulators without a cited paper, each acts on A6ISR1: A6J4J4 [SPIKE]
Signalling regulators without a cited paper, each activates A6ISR1: Map3k7, Pik3c3 [PhosphoNetworks, Wang]
Binding partners, no direction known: Fus [HPRD, SPIKE; PMID 12581738, 16713569]; Hap1 [HPRD, SPIKE; PMID 16169070, 16713569]; Pnn [HINT, HPRD, Lit-BM-17; PMID 14578391, 33961781]; Rnps1 [HINT, IntAct, Lit-BM-17, SPIKE; PMID 17353931, 33961781, 22365833, 17145710]; Scaf11 [HPRD, SPIKE; PMID 9447963, 16713569]; Srek1 [HINT, HPRD; PMID 14559993, 33961781]; Srrm2 [HINT, IntAct; PMID 33961781, 22365833]; Srsf6 [HINT, HPRD, IntAct, SPIKE; PMID 33961781, 16189514, 31515488]; Tra2b [HuRI, IntAct; PMID 22365833, 32296183]